Prephenate biosynthesis in Caldicellulosiruptor changbaiensis

Class: Metabolic intermediate biosynthesis. Proteins placed by automatic annotation (unreviewed entries).

Sub-pathway: prephenate from chorismate
Step 1 of 1: chorismate mutase (EC 5.4.99.5). Genes: aroH (ELD05_06855, A0A3T0D5S1)
  chorismate = prephenate [RHEA:13897]
